RNA biosynthesis > transcriptional regulation > transcription factor (LIM)
Avicennia marina, MapMan bin assignment (PLAZA 5.0)

Identifier: 15.5.39
Parent bin: RNA biosynthesis > transcriptional regulation

Genes assigned to this bin (11):
MSTRG.11998, MSTRG.17251, MSTRG.20813, MSTRG.24377, MSTRG.25033, MSTRG.27352, MSTRG.27765, MSTRG.28214, MSTRG.4381, MSTRG.8976, MSTRG.9668
